A KEGG organism pathway
Organism: Leifsonia shinshuensis (Prokaryotes > Bacteria > Actinomycetota > Leifsonia)
The steps and any description are KEGG's general ones. This genome's genes are matched to them by orthology.
Only part of this genome's gene assignments is listed here.

Reaction sequence 1
(1) Acetyl-CoA + Oxaloacetate <=> Citrate. Citrate + CoA <=> Acetyl-CoA + H2O + Oxaloacetate (R00351, EC 2.3.3.1, 2.3.3.5). Catalysed by citrate synthase: F1C12_00800, F1C12_01100, F1C12_01105; 2-methylcitrate synthase: F1C12_13690.
(2) Citrate <=> Isocitrate. Citrate <=> cis-Aconitate + H2O (R01325, EC 4.2.1.3). Catalysed by aconitate hydratase: acnA (F1C12_01835). Then: Isocitrate <=> cis-Aconitate + H2O (R01900, EC 4.2.1.3). Catalysed by aconitate hydratase: acnA. Alternatively: Citrate <=> Isocitrate (R01324, EC 4.2.1.3). Catalysed by aconitate hydratase: acnA.
(3) Isocitrate => 2-Oxoglutarate. Isocitrate + NADP+ <=> Oxalosuccinate + NADPH + H+ (R01899, EC 1.1.1.42). Catalysed by isocitrate dehydrogenase: F1C12_19935. Then: Oxalosuccinate <=> 2-Oxoglutarate + CO2 (R00268, EC 1.1.1.42). Catalysed by isocitrate dehydrogenase: F1C12_19935. Alternatively: Isocitrate + NADP+ <=> 2-Oxoglutarate + CO2 + NADPH + H+ (R00267, EC 1.1.1.42). Catalysed by isocitrate dehydrogenase: F1C12_19935.
(4) 2-Oxoglutarate + Enzyme N6-(lipoyl)lysine => [Dihydrolipoyllysine-residue succinyltransferase] S-succinyldihydrolipoyllysine. 2-Oxoglutarate + Thiamin diphosphate <=> 3-Carboxy-1-hydroxypropyl-ThPP + CO2 (R00621, EC 1.2.4.2). Catalysed by multifunctional 2-oxoglutarate metabolism enzyme: F1C12_07755. Then: 3-Carboxy-1-hydroxypropyl-ThPP + Enzyme N6-(lipoyl)lysine <=> [Dihydrolipoyllysine-residue succinyltransferase] S-succinyldihydrolipoyllysine + Thiamin diphosphate (R03316, EC 1.2.4.2). Catalysed by multifunctional 2-oxoglutarate metabolism enzyme: F1C12_07755. Alternatively: 2-Oxoglutarate + Enzyme N6-(lipoyl)lysine <=> [Dihydrolipoyllysine-residue succinyltransferase] S-succinyldihydrolipoyllysine + CO2 (R01700, EC 1.2.4.2). Catalysed by multifunctional 2-oxoglutarate metabolism enzyme: F1C12_07755.
(5) [Dihydrolipoyllysine-residue succinyltransferase] S-succinyldihydrolipoyllysine <=> Succinyl-CoA + Enzyme N6-(dihydrolipoyl)lysine. Succinyl-CoA + Enzyme N6-(dihydrolipoyl)lysine <=> CoA + [Dihydrolipoyllysine-residue succinyltransferase] S-succinyldihydrolipoyllysine (R02570, EC 2.3.1.61). Catalysed by multifunctional 2-oxoglutarate metabolism enzyme: F1C12_07755.
(6) Enzyme N6-(dihydrolipoyl)lysine <=> Enzyme N6-(lipoyl)lysine. Enzyme N6-(dihydrolipoyl)lysine + NAD+ <=> Enzyme N6-(lipoyl)lysine + NADH + H+ (R07618, EC 1.8.1.4). Catalysed by dihydrolipoyl dehydrogenase: lpdA (F1C12_01735).
(7) Succinyl-CoA <=> Succinate. ATP + Succinate + CoA <=> ADP + Orthophosphate + Succinyl-CoA (R00405, EC 6.2.1.5). Catalysed by succinyl-CoA synthetase alpha subunit: sucD (F1C12_19845); succinyl-CoA synthetase beta subunit: sucC (F1C12_19840).
(8) Succinate <=> Fumarate. Quinone + Succinate <=> Hydroquinone + Fumarate (R02164, EC 1.3.5.1). Catalysed by succinate dehydrogenase flavoprotein subunit: F1C12_08300; succinate dehydrogenase iron-sulfur subunit: F1C12_08305; succinate dehydrogenase cytochrome b subunit: sdhC (F1C12_08290); succinate dehydrogenase membrane anchor subunit: F1C12_08295.
(9) Fumarate <=> (S)-Malate. (S)-Malate <=> Fumarate + H2O (R01082, EC 4.2.1.2). Catalysed by fumarate hydratase, class II: F1C12_00300.
(10) (S)-Malate => Oxaloacetate. (S)-Malate + NAD+ <=> Oxaloacetate + NADH + H+ (R00342, EC 1.1.1.37). Catalysed by malate dehydrogenase: F1C12_17170. Alternatively: (S)-Malate + Quinone <=> Oxaloacetate + Hydroquinone (R00361, EC 1.1.5.4). Catalysed by malate dehydrogenase (quinone): F1C12_08620.

Reaction sequence 2
(1) Pyruvate + Thiamin diphosphate => 2-(alpha-Hydroxyethyl)thiamine diphosphate. Pyruvate + Thiamin diphosphate <=> 2-(alpha-Hydroxyethyl)thiamine diphosphate + CO2 (R00014, EC 1.2.4.1). Catalysed by pyruvate dehydrogenase E1 component: aceE (F1C12_03505).
(2) 2-(alpha-Hydroxyethyl)thiamine diphosphate + Enzyme N6-(lipoyl)lysine <=> [Dihydrolipoyllysine-residue acetyltransferase] S-acetyldihydrolipoyllysine + Thiamin diphosphate (R03270, EC 1.2.4.1). Catalysed by pyruvate dehydrogenase E1 component: aceE.
(3) [Dihydrolipoyllysine-residue acetyltransferase] S-acetyldihydrolipoyllysine <=> Acetyl-CoA + Enzyme N6-(dihydrolipoyl)lysine. Acetyl-CoA + Enzyme N6-(dihydrolipoyl)lysine <=> CoA + [Dihydrolipoyllysine-residue acetyltransferase] S-acetyldihydrolipoyllysine (R02569, EC 2.3.1.12). Catalysed by pyruvate dehydrogenase E2 component (dihydrolipoyllysine-residue acetyltransferase): sucB (F1C12_01730).
Alternative to steps 1-3: Pyruvate => Acetyl-CoA. Pyruvate + CoA + NAD+ <=> Acetyl-CoA + CO2 + NADH + H+ (R00209, EC 1.2.1.104). Catalysed by pyruvate dehydrogenase E1 component: aceE; dihydrolipoyl dehydrogenase: lpdA; pyruvate dehydrogenase E2 component (dihydrolipoyllysine-residue acetyltransferase): sucB.
(4) Enzyme N6-(dihydrolipoyl)lysine <=> Enzyme N6-(lipoyl)lysine. Reaction R07618 (lpdA), as in step 6 of reaction sequence 1.

Further reactions
Oxaloacetate => Phosphoenolpyruvate. GTP + Oxaloacetate <=> GDP + Phosphoenolpyruvate + CO2 (R00431, EC 4.1.1.32). Catalysed by phosphoenolpyruvate carboxykinase (GTP): F1C12_08425.
Oxaloacetate => Phosphoenolpyruvate. ITP + Oxaloacetate <=> IDP + Phosphoenolpyruvate + CO2 (R00726, EC 4.1.1.32). Catalysed by phosphoenolpyruvate carboxykinase (GTP): F1C12_08425.
Pyruvate => Oxaloacetate. ATP + Pyruvate + HCO3- <=> ADP + Orthophosphate + Oxaloacetate (R00344, EC 6.4.1.1). Catalysed by pyruvate carboxylase: F1C12_01265.

This pathway is Citrate cycle (TCA cycle) - Leifsonia shinshuensis.
KEGG pathway lse00020
Class: Metabolism > Carbohydrate metabolism

The citrate cycle (TCA cycle, Krebs cycle) is an important aerobic pathway for the final steps of the oxidation of carbohydrates and fatty acids. The cycle starts with acetyl-CoA, the activated form of acetate, derived from glycolysis and pyruvate oxidation for carbohydrates and from beta oxidation of fatty acids. The two-carbon acetyl group in acetyl-CoA is transferred to the four-carbon compound of oxaloacetate to form the six-carbon compound of citrate. In a series of reactions two carbons in citrate are oxidized to CO2 and the reaction pathway supplies NADH for use in the oxidative phosphorylation and other metabolic processes. The pathway also supplies important precursor metabolites including 2-oxoglutarate. At the end of the cycle the remaining four-carbon part is transformed back to oxaloacetate. According to the genome sequence data, many organisms seem to lack genes for the full cycle, but contain genes for specific segments.

Modules complete in this genome
Citrate cycle, first carbon oxidation, oxaloacetate => 2-oxoglutarate (M00010)
Citrate cycle, second carbon oxidation, 2-oxoglutarate => oxaloacetate (M00011)
Gluconeogenesis, oxaloacetate => fructose-6P (M00003)
Citrate cycle (TCA cycle, Krebs cycle) (M00009)
Pyruvate oxidation, pyruvate => acetyl-CoA (M00307)
Methylcitrate cycle (M00982)
